One subsystem of EMBL GEMs Mangrovibacter phragmitis MP23, a genome-scale metabolic model of Mangrovibacter phragmitis MP23: 4 reactions and 4 genes.
The model file names no subsystems; reactions are grouped by the subsystem or pathway that their identifiers have in BiGG, VMH, KEGG or MetaCyc, so a group may be only a fragment of its pathway.

1. Beta-glucosidase, EC 3.2.1.74
   H2O + Cellobiose -> 2 D-Glucose  (cytosol)
   Genes: WP_064595657.1

2. Beta-fructofuranosidase
   H2O + Alpha,alpha'-Trehalose 6-phosphate -> D-Fructose + D-Glucose 6-phosphate  (cytosol)
   Genes: WP_064598503.1

3. Maltose 6  phosphate glucosidase, EC 3.2.1.122
   H2O + Maltose 6'-phosphate -> D-Glucose 6-phosphate + D-Glucose  (cytosol)
   Genes: WP_064599476.1

4. Alpha,alpha-trehalase, EC 3.2.1.28
   H2O + Trehalose -> 2 D-Glucose  (extracellular space)
   Genes: WP_064594058.1

Subsystem: Starch and sucrose metabolism